adenosine nucleotides degradation I

Organism: Capsella grandiflora
Source: CgrandifloraCyc enzyme list, placed on PMN pathways by enzyme name (computationally predicted pathway/genome database)

Identifier: PWY-6596
Synonyms: purine nucleotide catabolism
Pathway class: Adenosine Nucleotide Degradation
Part of: purine nucleotides degradation I (plants)
Evidence in the reference record: computational

Summary (from the reference record of this pathway):
General Background The distinction between nucleoside degradation and salvage is not always straight forward. A general rule is that degradation pathways start with the nucleotide forms and convert them to simpler forms, eventually leading to complete mineralization, while salvage pathways start with either the nucleoside or the free base form, and convert those to the nucleotide forms. Nucleotide recycling is achieved by a combination of both types - a nucleotide is partially degraded via a degradation pathway, but the products are shuttled into a salvage pathway rather then towrds complete mineralization. About This Pathway In most plants, purine nucleotides are completely degraded to CO2 and ammonia via the ureides S-allantoin and allantoate. This degradation proceeds via the intermediates xanthine and urate. The initial step of AMP degradation is the conversion of AMP to IMP, which is converted to xanthine in two alternative routes, via xanthosine or hypoxanthine. The product of this pathway, urate, is converted to to S-allantoin as described in urate degradation to allantoin. The plant pathway is very similar to that found in mammals. However, mammals do not have the enzyme guanosine deaminase (EC 3.5.4.15) [PMID 14725335] (see purine nucleotides degradation II (aerobic)).

Steps:
1. H+ + AMP + H2O => IMP + ammonium (EC 3.5.4.17, 3.5.4.6; AMP-DEAMINASE-RXN)
   enzyme: AMP deaminase, encoded by Cagra.4190s0015
2. IMP + H2O + NAD+ <=> XMP + NADH + H+ (EC 1.1.1.205; IMP-DEHYDROG-RXN)
   enzyme: inosine 5'-monophosphate dehydrogenase, encoded by Cagra.0824s0007, Cagra.1725s0021
3. XMP + H2O => xanthosine + phosphate (EC 3.1.3.5; XMPXAN-RXN)
   no enzyme is linked to this step in the database
4. xanthosine + H2O => D-ribofuranose + xanthine (EC 3.2.2.1; RXN0-363)
   no enzyme is linked to this step in the database
5. IMP + H2O => inosine + phosphate (EC 3.1.3.99, 3.1.3.5; RXN-7607)
   no enzyme is linked to this step in the database
   follows step 1
6. inosine + H2O => D-ribofuranose + hypoxanthine (EC 3.2.2.2; INOSINE-NUCLEOSIDASE-RXN)
   enzyme: inosine nucleosidase, encoded by Cagra.0263s0015, Cagra.0263s0016, Cagra.1671s0191, Cagra.0228s0019
7. hypoxanthine + NAD+ + H2O => xanthine + NADH + H+ (EC 1.17.1.4; RXN-7682)
   enzyme: hypoxanthine hydroxylase, encoded by Cagra.2350s0037
8. xanthine + NAD+ + H2O <=> urate + NADH + H+ (EC 1.17.1.4; RXN0-901)
   enzyme: xanthine:NAD+ oxidoreductase, encoded by Cagra.2350s0037
   follows step 4

Genes (8): Cagra.4190s0015, Cagra.0824s0007, Cagra.1725s0021, Cagra.0263s0015, Cagra.0263s0016, Cagra.1671s0191, Cagra.0228s0019, Cagra.2350s0037
